# Tyrosine metabolism - Polynucleobacter yangtzensis
KEGG pathway pyt00350
Organism: Polynucleobacter yangtzensis (Prokaryotes > Bacteria > Betaproteobacteria > Polynucleobacter)
Genes are placed on KEGG's reference pathway by orthology. The organism may not use every step.
Class: Metabolism > Amino acid metabolism

## Reactions
L-Tyrosine <=> 3-(4-Hydroxyphenyl)pyruvate. L-Tyrosine + 2-Oxoglutarate <=> 3-(4-Hydroxyphenyl)pyruvate + L-Glutamate (R00734, EC 2.6.1.57, 2.6.1.9). Catalysed by histidinol-phosphate aminotransferase: hisC1 (PKF023_01040), hisC2 (PKF023_14400); aromatic-amino-acid transaminase: tyrB-2 (PKF023_05010).
4-Maleylacetoacetate <=> 4-Fumarylacetoacetate (R03181, EC 5.2.1.2). Catalysed by maleylacetoacetate isomerase: PKF023_17040.
3-Fumarylpyruvate => Pyruvate + Fumarate. 3-Fumarylpyruvate + H2O <=> Fumarate + Pyruvate (R01085, EC 3.7.1.20). Catalysed by fumarylpyruvate hydrolase: PKF023_06900, PKF023_16950.
Succinate semialdehyde => Succinate. Succinate semialdehyde + NAD+ + H2O <=> Succinate + NADH + H+ (R00713, EC 1.2.1.16). Catalysed by succinate-semialdehyde dehydrogenase / glutarate-semialdehyde dehydrogenase: gabD (PKF023_02730).
Succinate semialdehyde => Succinate. Succinate semialdehyde + NADP+ + H2O <=> Succinate + NADPH + H+ (R00714, EC 1.2.1.16, 1.2.1.79). Catalysed by succinate-semialdehyde dehydrogenase / glutarate-semialdehyde dehydrogenase: gabD.
